One subsystem of EMBL GEMs Alicycliphilus denitrificans K601, a genome-scale metabolic model of Alicycliphilus denitrificans K601: 7 reactions and 5 genes.
The model file names no subsystems; reactions are grouped by the subsystem or pathway that their identifiers have in BiGG, VMH, KEGG or MetaCyc, so a group may be only a fragment of its pathway.

- Allantoin + H2O -> Allantoate + H+ in the cytosol. Allantoinase (EC 3.5.2.5), encoded by WP_013519912.1.
- CO2 + 5,10-Methylenetetrahydrofolate + NADH + Ammonium -> Glycine + NAD+ + 5,6,7,8-Tetrahydrofolate in the cytosol. GLYCL 2 (EC 2.1.2.10), encoded by WP_041700876.1.
- CO2 + H2O <-> Carbonic acid in the cytosol. Carboxylic acid dissociation, encoded by WP_013517412.1.
- 2 H+ + Nitrate + 2 Reduced ferredoxin -> H2O + Nitrite + 2 Oxidized ferredoxin in the cytosol. Ferredoxin-nitrate reductase (EC 1.7.7.2), encoded by WP_013722235.1.
- 4 H+ [cytosol] + Nitrate [cytosol] + 2 Ferrocytochrome C [cytosol] -> H2O [cytosol] + Nitrite [cytosol] + 2 H+ [periplasm] + 2 Ferricytochrome c [cytosol]. Nitrate reductase (Cytochrome c) periplasmic, no gene assigned.
- Menaquinol 8 [cytosol] + 2 Nitric oxide [periplasm] -> Menaquinone 8 [cytosol] + H2O [periplasm] + Nitrous oxide [periplasm]. Nitric Oxide reductase (cytochrome b) periplasmic, encoded by WP_013721168.1.
- 2 H+ + H2O + (-)-Ureidoglycolate -> CO2 + Glyoxylate + 2 Ammonium in the cytosol. Ureidoglycolate hydrolase (EC 3.5.3.19), no gene assigned.

Genes: WP_013519912.1, WP_041700876.1, WP_013517412.1, WP_013722235.1, WP_013721168.1

Subsystem: Nitrogen metabolism